Phosphatidylinositol signaling pathway in Monodelphis domestica

Class: Signal transduction. Proteins placed by automatic annotation (unreviewed entries).

Member. Genes: ENSMODG00000000308.4 (A0A5F8HDY8)
  1D-myo-inositol 3,4-bisphosphate + H2O = 1D-myo-inositol 3-phosphate + phosphate [RHEA:43388]
Member. Genes: ENSMODG00000001182.4 (F7GHC4)
  1D-myo-inositol 3,4-bisphosphate + H2O = 1D-myo-inositol 3-phosphate + phosphate [RHEA:43388]
  1D-myo-inositol 1,3,4-trisphosphate + H2O = 1D-myo-inositol 1,3-bisphosphate + phosphate [RHEA:43392]
Member. Genes: ENSMODG00000001182.4 (A0A5F8GIB6)
  1D-myo-inositol 1,3,4-trisphosphate + H2O = 1D-myo-inositol 1,3-bisphosphate + phosphate [RHEA:43392]
  1D-myo-inositol 3,4-bisphosphate + H2O = 1D-myo-inositol 3-phosphate + phosphate [RHEA:43388]
